# Nucleotide excision repair - Spongiibacter sp. IMCC21906
KEGG pathway spoi03420
Organism: Spongiibacter sp. IMCC21906 (Prokaryotes > Bacteria > other Gammaproteobacteria > Spongiibacter)
Projected from a reference pathway through KEGG orthologs, so not all of it need apply to this organism.
Class: Genetic Information Processing > Replication and repair

Nucleotide excision repair (NER) is a mechanism to recognize and repair bulky DNA damage caused by compounds, environmental carcinogens, and exposure to UV-light. In humans hereditary defects in the NER pathway are linked to at least three diseases: xeroderma pigmentosum (XP), Cockayne syndrome (CS), and trichothiodystrophy (TTD). The repair of damaged DNA involves at least 30 polypeptides within two different sub-pathways of NER known as transcription-coupled repair (TCR-NER) and global genome repair (GGR-NER). TCR refers to the expedited repair of lesions located in the actively transcribed strand of genes by RNA polymerase II (RNAP II). In GGR-NER the first step of damage recognition involves XPC-hHR23B complex together with XPE complex (in prokaryotes, uvrAB complex). The following steps of GGR-NER and TCR-NER are similar.

Genes
* IMCC21906_02056: transcription-repair coupling factor [K03723; EC 5.6.2.4]
* IMCC21906_00942: excinuclease ABC, A subunit [K03701]
* IMCC21906_02386: Excinuclease ABC subunit B [K03702]
* IMCC21906_02031: Excinuclease ABC subunit C [K03703]
* IMCC21906_00323: DNA/RNA helicase, superfamily I [K03657; EC 5.6.2.4]
* IMCC21906_00492: DNA polymerase I [K02335; EC 2.7.7.7]
* IMCC21906_02317: DNA ligase, NAD-dependent [K01972; EC 6.5.1.2]
